Cell cycle organisation > organelle division > plastid division > FtsZ ring placement > assembly regulator (PARC6)
Secale cereale, MapMan bin assignment (PLAZA 5.0)

Identifier: 13.6.1.2.6
Parent bin: Cell cycle organisation > organelle division > plastid division > FtsZ ring placement

Genes assigned to this bin (1):
- GWHGASIY010407
